Hey2
Organism: Mus musculus (translated from human by orthology)
Identifier: Q9QUS4
Protein name: Hairy/enhancer-of-split related with YRPW motif protein 2

Regulation collected from pathway and interaction resources:
Notch1 (Neurogenic locus notch homolog protein 1) activates Hey2 [ACSN, Wang; PMID 21828089]
Rbpj (Recombining binding protein suppressor of hairless) activates Hey2 [ACSN, Wang; PMID 21828089]
Signalling regulators without a cited paper, each activates Hey2: Tp73 [Wang]
Notch1 (Neurogenic locus notch homolog protein 1) induces transcription of Hey2 [GOA, Pavlidis2021, TFactS; PMID 11095750, 11486044, 11486045, 11741889, 11971902, 12814948, 20007915]
Rbpj (Recombining binding protein suppressor of hairless) induces transcription of Hey2 [ExTRI, GOA, HOCOMOCO, KEGG, TFactS, DoRothEA confidence A; PMID 11095750, 11486044, 11486045, 11741889, 11971902, 12814948, 17685488]
Nr2f2 (COUP transcription factor 2) represses transcription of Hey2 [ARACNe-GTEx, ExTRI, Pavlidis2021, TRRUST, DoRothEA confidence D; PMID 23345397, 23725765, 23744056]
Foxc1 (Forkhead box protein C1) induces transcription of Hey2 [ExTRI, GEREDB, NTNU.Curated; PMID 18545664]
Foxc2 (Forkhead box protein C2) induces transcription of Hey2 [ExTRI, GEREDB, NTNU.Curated; PMID 18545664]
Foxp3 (Forkhead box protein P3) regulates transcription of Hey2 [HTRIdb; PMID 20554955]
Binding partners, no direction known: Hdac1 [HPRD, SPIKE; PMID 11486045, 16189514]; Hes1 [Cui2007, HPRD, NetPath, SPIKE, Wang; PMID 11486045]; Hey1 [HINT, IntAct; PMID 19802006, 27129302, 33961781, 34819669]; Hey2 [HPRD, NetPath; PMID 11486045]; Ncor1 [Cui2007, HPRD, NetPath, SPIKE, Wang; PMID 11486045, 16713569]; Plscr1 [HPRD, SPIKE; PMID 16189514, 16713569]; Sin3a [Cui2007, HPRD, NetPath, SPIKE, Wang; PMID 11486045]; Sirt1 [HPRD, SPIKE; PMID 12535671, 16189514]; Traf1 [HuRI, IntAct; PMID 25416956, 32296183]